# Valine, leucine and isoleucine biosynthesis - Natronomonas halophila
KEGG pathway nho00290
Organism: Natronomonas halophila (Prokaryotes > Archaea > Methanobacteriota > Natronomonas)
Genes are placed on KEGG's reference pathway by orthology. The organism may not use every step.
Only part of this genome's gene assignments is listed here.
Class: Metabolism > Amino acid metabolism

## Valine/isoleucine biosynthesis, pyruvate => valine / 2-oxobutanoate => isoleucine (module M00019, complete in this genome)
Step 1: Pyruvate => (S)-2-Acetolactate. (S)-2-Acetolactate + CO2 <=> 2 Pyruvate (R00226, EC 2.2.1.6). Catalysed by acetolactate synthase I/III small subunit: ilvN (HWV23_16400).
Step 2: (S)-2-Acetolactate <=> 3-Hydroxy-3-methyl-2-oxobutanoic acid (R05071, EC 1.1.1.86). Catalysed by ketol-acid reductoisomerase: ilvC (HWV23_16395).
Step 3: 3-Hydroxy-3-methyl-2-oxobutanoic acid <=> (R)-2,3-Dihydroxy-3-methylbutanoate. (R)-2,3-Dihydroxy-3-methylbutanoate + NADP+ <=> 3-Hydroxy-3-methyl-2-oxobutanoic acid + NADPH + H+ (R04440, EC 1.1.1.86). Catalysed by ketol-acid reductoisomerase: ilvC.
- Alternative to steps 2-3: (S)-2-Acetolactate => (R)-2,3-Dihydroxy-3-methylbutanoate. (R)-2,3-Dihydroxy-3-methylbutanoate + NADP+ <=> (S)-2-Acetolactate + NADPH + H+ (R04439, EC 1.1.1.86). Catalysed by ketol-acid reductoisomerase: ilvC.
Step 4: (R)-2,3-Dihydroxy-3-methylbutanoate => 3-Methyl-2-oxobutanoic acid. (R)-2,3-Dihydroxy-3-methylbutanoate <=> 3-Methyl-2-oxobutanoic acid + H2O (R04441, EC 4.2.1.9). Catalysed by dihydroxy-acid dehydratase: ilvD (HWV23_00250).
Step 5: 3-Methyl-2-oxobutanoic acid => L-Valine. L-Valine + 2-Oxoglutarate <=> 3-Methyl-2-oxobutanoic acid + L-Glutamate (R01214, EC 2.6.1.42). Catalysed by branched-chain amino acid aminotransferase: HWV23_06285, HWV23_12625.
Step 6: New starting compound: 2-Oxobutanoate => (S)-2-Aceto-2-hydroxybutanoate. Pyruvate + 2-Oxobutanoate <=> (S)-2-Aceto-2-hydroxybutanoate + CO2 (R08648, EC 2.2.1.6). Catalysed by acetolactate synthase I/III small subunit: ilvN.
Step 7: (S)-2-Aceto-2-hydroxybutanoate <=> (R)-3-Hydroxy-3-methyl-2-oxopentanoate (R05069, EC 1.1.1.86). Catalysed by ketol-acid reductoisomerase: ilvC.
Step 8: (R)-3-Hydroxy-3-methyl-2-oxopentanoate <=> (R)-2,3-Dihydroxy-3-methylpentanoate. (R)-2,3-Dihydroxy-3-methylpentanoate + NADP+ <=> (R)-3-Hydroxy-3-methyl-2-oxopentanoate + NADPH + H+ (R05068, EC 1.1.1.86). Catalysed by ketol-acid reductoisomerase: ilvC.
Step 9: (R)-2,3-Dihydroxy-3-methylpentanoate => (S)-3-Methyl-2-oxopentanoic acid. (R)-2,3-Dihydroxy-3-methylpentanoate <=> (S)-3-Methyl-2-oxopentanoic acid + H2O (R05070, EC 4.2.1.9). Catalysed by dihydroxy-acid dehydratase: ilvD.
Step 10: (S)-3-Methyl-2-oxopentanoic acid => L-Isoleucine. L-Isoleucine + 2-Oxoglutarate <=> (S)-3-Methyl-2-oxopentanoic acid + L-Glutamate (R02199, EC 2.6.1.42). Catalysed by branched-chain amino acid aminotransferase: HWV23_06285, HWV23_12625.

## Leucine biosynthesis, 2-oxoisovalerate => 2-oxoisocaproate (module M00432, complete in this genome)
Step 1: 3-Methyl-2-oxobutanoic acid + Acetyl-CoA => alpha-Isopropylmalate. alpha-Isopropylmalate + CoA <=> Acetyl-CoA + 3-Methyl-2-oxobutanoic acid + H2O (R01213, EC 2.3.3.13). Catalysed by 2-isopropylmalate synthase: HWV23_16410.
Step 2: alpha-Isopropylmalate <=> (2R,3S)-3-Isopropylmalate. alpha-Isopropylmalate <=> 2-Isopropylmaleate + H2O (R03968, EC 4.2.1.33). Catalysed by 3-isopropylmalate/(R)-2-methylmalate dehydratase large subunit: leuC (HWV23_16385); 3-isopropylmalate/(R)-2-methylmalate dehydratase small subunit: leuD (HWV23_16380). Then: (2R,3S)-3-Isopropylmalate <=> 2-Isopropylmaleate + H2O (R04001, EC 4.2.1.33). Catalysed by 3-isopropylmalate/(R)-2-methylmalate dehydratase large subunit: leuC; 3-isopropylmalate/(R)-2-methylmalate dehydratase small subunit: leuD.
Step 3: (2R,3S)-3-Isopropylmalate => 4-Methyl-2-oxopentanoate. (2R,3S)-3-Isopropylmalate + NAD+ <=> (2S)-2-Isopropyl-3-oxosuccinate + NADH + H+ (R04426, EC 1.1.1.85). Catalysed by 3-isopropylmalate dehydrogenase: HWV23_16375. Then: 4-Methyl-2-oxopentanoate + CO2 <=> (2S)-2-Isopropyl-3-oxosuccinate (R01652). Non-enzymatic.

## Isoleucine biosynthesis, pyruvate => 2-oxobutanoate (module M00535, complete in this genome)
Step 1: Pyruvate => (R)-2-Methylmalate. Reaction R07399.
Step 2: (R)-2-Methylmalate => 2-Methylmaleate. (R)-2-Methylmalate <=> 2-Methylmaleate + H2O (R03896, EC 4.2.1.35). Catalysed by 3-isopropylmalate/(R)-2-methylmalate dehydratase large subunit: leuC; 3-isopropylmalate/(R)-2-methylmalate dehydratase small subunit: leuD.
Step 3: 2-Methylmaleate => D-erythro-3-Methylmalate. 2-Methylmaleate + H2O <=> D-erythro-3-Methylmalate (R03898, EC 4.2.1.35). Catalysed by 3-isopropylmalate/(R)-2-methylmalate dehydratase large subunit: leuC; 3-isopropylmalate/(R)-2-methylmalate dehydratase small subunit: leuD.
Step 4: D-erythro-3-Methylmalate => 2-Oxobutanoate. 2-Oxobutanoate + CO2 + NADH + H+ <=> D-erythro-3-Methylmalate + NAD+ (R00994, EC 1.1.1.85). Catalysed by 3-isopropylmalate dehydrogenase: HWV23_16375.

## Further reactions
- L-Leucine <=> 4-Methyl-2-oxopentanoate. L-Leucine + 2-Oxoglutarate <=> 4-Methyl-2-oxopentanoate + L-Glutamate (R01090, EC 2.6.1.42). Catalysed by branched-chain amino acid aminotransferase: HWV23_06285, HWV23_12625.

## Modules complete in this genome
- Valine/isoleucine biosynthesis, pyruvate => valine / 2-oxobutanoate => isoleucine (M00019)
- Isoleucine biosynthesis, pyruvate => 2-oxobutanoate (M00535)
- Isoleucine biosynthesis, threonine => 2-oxobutanoate => isoleucine (M00570)
- Leucine biosynthesis, 2-oxoisovalerate => 2-oxoisocaproate (M00432)
